Phospholipid biosynthesis in Hymenobacter swuensis DY53

Genome GCF_000576555.1 (Bacteroidota); 5 of 8 orthologous groups present.

- PlsC, 1-acyl-sn-glycerol-3-phosphate acyltransferase (COG0204; EC 2.3.1.51): HSW_RS13085 (WP_044002299.1, 189 aa), HSW_RS16620 (WP_081768460.1, 267 aa), HSW_RS21495 (WP_081768552.1, 456 aa)
  a 1-acyl-sn-glycero-3-phosphate + an acyl-CoA = a 1,2-diacyl-sn-glycero-3-phosphate + CoA
- CdsA, CDP-diglyceride synthetase (COG0575; EC 2.7.7.41): HSW_RS21185 (WP_044003742.1, 318 aa)
  a 1,2-diacyl-sn-glycero-3-phosphate + CTP + H(+) = a CDP-1,2-diacyl-sn-glycerol + diphosphate
- Cls, Phosphatidylserine/phosphatidylglycerophosphate/cardiolipin synthase (COG1502; EC 2.7.8.8): HSW_RS10145 (WP_044001836.1, 766 aa), HSW_RS20725 (WP_044003656.1, 236 aa)
  a CDP-1,2-diacyl-sn-glycerol + L-serine = a 1,2-diacyl-sn-glycero-3-phospho-L-serine + CMP + H(+)
- Psd, Phosphatidylserine decarboxylase (COG0688; EC 4.1.1.65): HSW_RS21175 (WP_044003739.1, 226 aa)
  a 1,2-diacyl-sn-glycero-3-phospho-L-serine + H(+) = a 1,2-diacyl-sn-glycero-3-phosphoethanolamine + CO2
- PgpB, Membrane-associated phospholipid phosphatase (COG0671; EC 3.1.3.27): HSW_RS12485 (WP_044002202.1, 195 aa), HSW_RS22560 (WP_197031951.1, 266 aa), HSW_RS22565 (WP_052346786.1, 238 aa), HSW_RS22570 (WP_052346173.1, 224 aa)
  a 1,2-diacyl-sn-glycero-3-phospho-(1'-sn-glycero-3'-phosphate) + H2O = a 1,2-diacyl-sn-glycero-3-phospho-(1'-sn-glycerol) + phosphate
Not found in this genome: PlsB (COG2937), PgsA (COG0558), PgpA (COG1267)
